Pathway: cerebrotendinous xanthomatosis pathway
Species: Sus scrofa
Database: Rat Genome Database Pathway Ontology annotations
Description: The cerebrotendinous type of xanthomatosis is caused by mutation in the CYP27A1 gene - a sterol hydrolase involved in the oxidation of side chain sterol intermediates. It affects many tissues, predominantly the brain and lungs.
Identifier: PW:0001475
Synonyms: cerebrotendinous xanthomatosis disease pathway
Parent terms: is a xanthomatosis pathway; is a inborn error of lipid metabolism pathway
Evidence codes: ISO sequence orthology

Genes annotated directly: ISO from SMPDB (16):
AMACR HSD17B4 LIPA CYP46A1 ACOX2 SLC27A5 CYP27A1 AKR1D1 SCP2 CYP39A1 HSD3B7 CYP7A1 CYP8B1 CYP7B1 BAAT CH25H
